One subsystem of EMBL GEMs Corynebacterium nuruki S6 4, a genome-scale metabolic model of Corynebacterium nuruki S6 4: 4 reactions and 3 genes.
The model file names no subsystems; reactions are grouped by the subsystem or pathway that their identifiers have in BiGG, VMH, KEGG or MetaCyc, so a group may be only a fragment of its pathway.

- NAD+ + R R 2 3 Butanediol ⇌ H+ + NADH + R Acetoin in the cytosol. R R  butanediol dehydrogenase (EC 1.1.1.4), encoded by WP_010121609.1.
- NAD+ + R Acetoin → H+ + NADH + Diacetyl in the cytosol. Acetoin dehydrogenase (EC 1.1.1.303), encoded by WP_010122491.1.
- NADP+ + R Acetoin → H+ + NADPH + Diacetyl in the cytosol. Acetoin dehydrogenase, encoded by WP_010122491.1.
- CO2 + H2O ⇌ H+ + Bicarbonate in the cytosol. HCO3 equilibration reaction (EC 4.2.1.1), encoded by WP_010120111.1 (can also be spontaneous).

Genes: WP_010122491.1, WP_010121609.1, WP_010120111.1

Subsystem: Butanoate metabolism